A KEGG organism pathway
Organism: Bartonella heixiaziensis (Prokaryotes > Bacteria > Alphaproteobacteria > Bartonella)
Derived from the reference map by orthology, which does not show that the pathway is active here.
Only part of this genome's gene assignments is listed here.

[Reactions]
- D-Glucose 1-phosphate => UDP-glucose. UTP + D-Glucose 1-phosphate <=> Diphosphate + UDP-glucose (R00289, EC 2.7.7.9). Catalysed by UTP--glucose-1-phosphate uridylyltransferase: galU (ACRPOS_000315).

This pathway is Pentose and glucuronate interconversions - Bartonella heixiaziensis.
KEGG pathway bhx00040
Class: Metabolism > Carbohydrate metabolism
